Organism: Ureibacillus yapensis. Proteins placed by automatic annotation (unreviewed entries).

Other members. Genes: D1B33_07005 (A0A396SB71)

Pathway: phosphatidylethanolamine biosynthesis (phospholipid metabolism) in Ureibacillus yapensis.
